Galactose metabolism in Aeromonas cavernicola

Class: Carbohydrate metabolism. Proteins placed by automatic annotation (unreviewed entries).

Member: galactokinase (EC 2.7.1.6). Genes: galK (CUC53_17990, A0A2H9U069)
  alpha-D-galactose + ATP = alpha-D-galactose 1-phosphate + ADP + H(+) [RHEA:13553]
Member: UDP-glucose--hexose-1-phosphate uridylyltransferase (EC 2.7.7.12). Genes: CUC53_17985 (A0A2H9U066)
  alpha-D-galactose 1-phosphate + UDP-alpha-D-glucose = alpha-D-glucose 1-phosphate + UDP-alpha-D-galactose [RHEA:13989]
Member: UDP-glucose 4-epimerase (EC 5.1.3.2). Genes: galE (CUC53_15990, A0A2H9U1D9)
  UDP-alpha-D-glucose = UDP-alpha-D-galactose [RHEA:22168]
